# Fanconi anemia pathway - Pan paniscus (bonobo)
KEGG pathway pps03460
Organism: Pan paniscus (bonobo) (Eukaryotes > Animals > Mammals > Primates)
Derived from the reference map by orthology, which does not show that the pathway is active here.
Class: Genetic Information Processing > Replication and repair

[Interactions and regulation (reference wiring, genes placed by orthology)]
- The complex of ATRIP + ATR phosphorylates FANCM, FANCA, FANCG and FANCI.
- FANCM binds FAAP24 and CENPS/CENPX/100986273 [APITD1].
- FAAP24 binds TELO2.
- TELO2 activates ATR.
- ATR phosphorylates BRCA1.
- The complex of USP1 + WDR48 inhibits FANCL.
- The complex of FANCM + FANCG + FANCL + FAAP100 + FANCA + FANCB + UBE2T + CENPS/CENPX/100986273 [APITD1] + FANCC + FAAP24 + HES1 + FANCE + FANCF ubiquitinates FANCI and FANCD2/100985955 [FANCD2].
- FANCD2/100985955 [FANCD2] activates BRCA2 and FAN1.
- BRCA2 activates RAD51.
- FAN1 activates the complex of MLH1 + PMS2/117980873 [PMS2].
- The complex of BLM + RMI1 + RMI2 + TOP3A/TOP3B binds FANCM and RPA1 group (RPA1, RPA2, RPA3, RPA4).
- BRIP1 binds the complex of PALB2 + BRCA2.
- BRIP1 activates the complex of MLH1 + PMS2/117980873 [PMS2].
- The complex of PALB2 + BRCA2 activates RAD51C.

[Genes]
- REV3L (100969784): DNA polymerase zeta catalytic subunit isoform X2 [K02350; EC 2.7.7.7]
- TOP3A (100970853): DNA topoisomerase 3-alpha isoform X1 [K03165; EC 5.6.2.1]
- TOP3B (100986932): DNA topoisomerase 3-beta-1 isoform X1 [K03165; EC 5.6.2.1]
- POLH (100981423): DNA polymerase eta isoform X1 [K03509; EC 2.7.7.7]
- POLI (100993880): DNA polymerase iota isoform X1 [K03510; EC 2.7.7.7]
- POLK (100989542): DNA polymerase kappa isoform X1 [K03511; EC 2.7.7.7]
- REV1 (100977480): DNA repair protein REV1 isoform X1 [K03515; EC 2.7.7.-]
- RAD51 (100976400): DNA repair protein RAD51 homolog 1 isoform X1 [K04482]
- HES1 (100975593): transcription factor HES-1 [K06054]
- ATR (100975153): serine/threonine-protein kinase ATR isoform X1 [K06640; EC 2.7.11.1]
- RPA1 (100980865): replication protein A 70 kDa DNA-binding subunit [K07466]
- MLH1 (100971752): DNA mismatch repair protein Mlh1 isoform X1 [K08734]
- BRCA2 (100976403): breast cancer type 2 susceptibility protein [K08775]
- MUS81 (100988769): crossover junction endonuclease MUS81 isoform X2 [K08991; EC 3.1.22.-]
- SLX4 (100974093): structure-specific endonuclease subunit SLX4 isoform X1 [K10484]
- BRCA1 (100986197): breast cancer type 1 susceptibility protein [K10605; EC 2.3.2.27]
- FANCL (100990248): E3 ubiquitin-protein ligase FANCL isoform X4 [K10606; EC 2.3.2.27]
- RPA2 (100983945): LOW QUALITY PROTEIN: replication protein A 32 kDa subunit [K10739]
- RPA3 (100978965): replication protein A 14 kDa subunit [K10740]
- RPA4 (100982694): replication protein A 30 kDa subunit [K10741]
- ERCC4 (100987667): DNA repair endonuclease XPF [K10848; EC 3.1.-.-]
- ERCC1 (100988695): DNA excision repair protein ERCC-1 isoform X3 [K10849]
- PMS2 (100976787): mismatch repair endonuclease PMS2 isoform X1 [K10858]
- 117980873: LOW QUALITY PROTEIN: mismatch repair endonuclease PMS2-like [K10858]
- RAD51C (100986883): DNA repair protein RAD51 homolog 3 isoform X1 [K10870]
- EME1 (100987906): crossover junction endonuclease EME1 isoform X1 [K10882; EC 3.1.22.-]
- EME2 (100985153): probable crossover junction endonuclease EME2 isoform X2 [K10883]
- FANCA (100978162): Fanconi anemia group A protein isoform X1 [K10888]
- FANCB (100994303): Fanconi anemia group B protein [K10889]
- FANCC (100969118): Fanconi anemia group C protein isoform X1 [K10890]
- 100985955: LOW QUALITY PROTEIN: Fanconi anemia group D2 protein [K10891]
- FANCD2 (100986618): Fanconi anemia group D2 protein isoform X3 [K10891]
- FANCE (100974602): Fanconi anemia group E protein isoform X1 [K10892]
- FANCF (100992758): Fanconi anemia group F protein [K10893]
- FANCG (100982182): Fanconi anemia group G protein isoform X1 [K10894]
- FANCI (100973309): Fanconi anemia group I protein isoform X3 [K10895]
- FANCM (100988683): Fanconi anemia group M protein isoform X1 [K10896]
- PALB2 (100992853): partner and localizer of BRCA2 isoform X1 [K10897]
- FAAP24 (100992070): Fanconi anemia core complex-associated protein 24 [K10898]
- BLM (100979185): recQ-like DNA helicase BLM [K10901; EC 5.6.2.4]
- ATRIP (100980063): ATR-interacting protein isoform X1 [K10905]
- RMI1 (100993172): recQ-mediated genome instability protein 1 [K10990]
- FAAP100 (100968805): Fanconi anemia core complex-associated protein 100 isoform X1 [K10993]
- TELO2 (100988172): telomere length regulation protein TEL2 homolog isoform X1 [K11137]
- CENPS (100984589): centromere protein S isoform X1 [K11511]
- 100986273: LOW QUALITY PROTEIN: centromere protein S [K11511]
- USP1 (100982030): ubiquitin carboxyl-terminal hydrolase 1 [K11832; EC 3.4.19.12]
- UBE2T (100972197): ubiquitin-conjugating enzyme E2 T isoform X1 [K13960; EC 2.3.2.23]
- SLX1A (100994329): structure-specific endonuclease subunit SLX1 [K15078; EC 3.6.1.-]
- CENPX (100987199): centromere protein X isoform X5 [K15360]
- WDR48 (100991226): WD repeat-containing protein 48 isoform X2 [K15361]
- BRIP1 (100970763): Fanconi anemia group J protein isoform X2 [K15362; EC 5.6.2.3]
- FAN1 (100968545): fanconi-associated nuclease 1 isoform X1 [K15363; EC 3.1.21.-, 3.1.4.1]
- RMI2 (100990432): recQ-mediated genome instability protein 2 [K15365]
- POLN (100994240): DNA polymerase nu [K16618; EC 2.7.7.7]
